Organism: Oryza nivara
Source: PlantRegMap (part 3 of 8)
Method: promoter scan with the factor's binding motif, no further support

Genes with the motif in their promoter, continued:
ONIVA02G37470, ONIVA02G37510, ONIVA02G37530, ONIVA02G37570, ONIVA02G37620, ONIVA02G37650, ONIVA02G37680, ONIVA02G37690, ONIVA02G37700, ONIVA02G37720, ONIVA02G37740, ONIVA02G37750, ONIVA02G37770, ONIVA02G37810, ONIVA02G37820, ONIVA02G37850, ONIVA02G37890, ONIVA02G37900, ONIVA02G37910, ONIVA02G37920, ONIVA02G37930, ONIVA02G37950, ONIVA02G37960, ONIVA02G37970, ONIVA02G37980,
ONIVA02G37990, ONIVA02G38000, ONIVA02G38020, ONIVA02G38040, ONIVA02G38050, ONIVA02G38060, ONIVA02G38070, ONIVA02G38080, ONIVA02G38110, ONIVA02G38120, ONIVA02G38170, ONIVA02G38210, ONIVA02G38230, ONIVA02G38270, ONIVA02G38310, ONIVA02G38320, ONIVA02G38330, ONIVA02G38350, ONIVA02G38370, ONIVA02G38380, ONIVA02G38400, ONIVA02G38410, ONIVA02G38430, ONIVA02G38440, ONIVA02G38450,
ONIVA02G38470, ONIVA02G38540, ONIVA02G38550, ONIVA02G38570, ONIVA02G38580, ONIVA02G38600, ONIVA02G38620, ONIVA02G38630, ONIVA02G38670, ONIVA02G38690, ONIVA02G38700, ONIVA02G38730, ONIVA02G38740, ONIVA02G38750, ONIVA02G38770, ONIVA02G38780, ONIVA02G38790, ONIVA02G38820, ONIVA02G38870, ONIVA02G38900, ONIVA02G38910, ONIVA02G38930, ONIVA02G38940, ONIVA02G38970, ONIVA02G38980,
ONIVA02G38990, ONIVA02G39000, ONIVA02G39010, ONIVA02G39020, ONIVA02G39040, ONIVA02G39070, ONIVA02G39130, ONIVA02G39180, ONIVA02G39200, ONIVA02G39250, ONIVA02G39290, ONIVA02G39300, ONIVA02G39330, ONIVA02G39350, ONIVA02G39390, ONIVA02G39420, ONIVA02G39510, ONIVA02G39530, ONIVA02G39570, ONIVA02G39580, ONIVA02G39590, ONIVA02G39600, ONIVA02G39610, ONIVA02G39650, ONIVA02G39690,
ONIVA02G39700, ONIVA02G39710, ONIVA02G39740, ONIVA02G39780, ONIVA02G39810, ONIVA02G39820, ONIVA02G39830, ONIVA02G39840, ONIVA02G39850, ONIVA02G39870, ONIVA02G39900, ONIVA02G39910, ONIVA02G39920, ONIVA02G39930, ONIVA02G39940, ONIVA02G39950, ONIVA02G40010, ONIVA02G40030, ONIVA02G40040, ONIVA02G40080, ONIVA02G40100, ONIVA02G40110, ONIVA02G40160, ONIVA02G40170, ONIVA02G40200,
ONIVA02G40210, ONIVA02G40270, ONIVA02G40280, ONIVA02G40300, ONIVA02G40340, ONIVA02G40360, ONIVA02G40370, ONIVA02G40380, ONIVA02G40430, ONIVA02G40440, ONIVA02G40450, ONIVA02G40480, ONIVA02G40530, ONIVA02G40540, ONIVA02G40550, ONIVA02G40620, ONIVA02G40630, ONIVA02G40640, ONIVA02G40670, ONIVA02G40690, ONIVA02G40720, ONIVA02G40730, ONIVA02G40750, ONIVA02G40790, ONIVA02G40800,
ONIVA02G40820, ONIVA02G40830, ONIVA02G40870, ONIVA02G40880, ONIVA02G40900, ONIVA02G40970, ONIVA02G40990, ONIVA02G41000, ONIVA02G41010, ONIVA02G41030, ONIVA02G41050, ONIVA02G41070, ONIVA02G41080, ONIVA02G41090, ONIVA02G41100, ONIVA02G41210, ONIVA02G41220, ONIVA02G41230, ONIVA02G41250, ONIVA02G41260, ONIVA02G41270, ONIVA02G41280, ONIVA02G41290, ONIVA02G41330, ONIVA02G41340,
ONIVA02G41350, ONIVA02G41360, ONIVA03G00010, ONIVA03G00050, ONIVA03G00060, ONIVA03G00100, ONIVA03G00140, ONIVA03G00230, ONIVA03G00240, ONIVA03G00270, ONIVA03G00290, ONIVA03G00360, ONIVA03G00390, ONIVA03G00400, ONIVA03G00470, ONIVA03G00500, ONIVA03G00520, ONIVA03G00530, ONIVA03G00570, ONIVA03G00600, ONIVA03G00640, ONIVA03G00670, ONIVA03G00680, ONIVA03G00700, ONIVA03G00740,
ONIVA03G00770, ONIVA03G00790, ONIVA03G00810, ONIVA03G00830, ONIVA03G00850, ONIVA03G00940, ONIVA03G00950, ONIVA03G00990, ONIVA03G01020, ONIVA03G01060, ONIVA03G01100, ONIVA03G01140, ONIVA03G01150, ONIVA03G01170, ONIVA03G01190, ONIVA03G01200, ONIVA03G01210, ONIVA03G01220, ONIVA03G01230, ONIVA03G01240, ONIVA03G01260, ONIVA03G01280, ONIVA03G01300, ONIVA03G01310, ONIVA03G01340,
ONIVA03G01460, ONIVA03G01530, ONIVA03G01560, ONIVA03G01620, ONIVA03G01630, ONIVA03G01640, ONIVA03G01690, ONIVA03G01710, ONIVA03G01750, ONIVA03G01760, ONIVA03G01770, ONIVA03G01780, ONIVA03G01810, ONIVA03G01840, ONIVA03G01860, ONIVA03G01870, ONIVA03G01880, ONIVA03G01920, ONIVA03G01940, ONIVA03G01950, ONIVA03G01970, ONIVA03G01990, ONIVA03G02060, ONIVA03G02090, ONIVA03G02130,
ONIVA03G02140, ONIVA03G02170, ONIVA03G02270, ONIVA03G02310, ONIVA03G02390, ONIVA03G02400, ONIVA03G02430, ONIVA03G02440, ONIVA03G02450, ONIVA03G02460, ONIVA03G02500, ONIVA03G02520, ONIVA03G02570, ONIVA03G02580, ONIVA03G02600, ONIVA03G02610, ONIVA03G02630, ONIVA03G02670, ONIVA03G02700, ONIVA03G02720, ONIVA03G02810, ONIVA03G02830, ONIVA03G02840, ONIVA03G02860, ONIVA03G02940,
ONIVA03G02960, ONIVA03G03110, ONIVA03G03160, ONIVA03G03170, ONIVA03G03180, ONIVA03G03200, ONIVA03G03320, ONIVA03G03340, ONIVA03G03350, ONIVA03G03430, ONIVA03G03440, ONIVA03G03460, ONIVA03G03500, ONIVA03G03520, ONIVA03G03530, ONIVA03G03550, ONIVA03G03560, ONIVA03G03600, ONIVA03G03620, ONIVA03G03650, ONIVA03G03680, ONIVA03G03690, ONIVA03G03730, ONIVA03G03750, ONIVA03G03760,
ONIVA03G03790, ONIVA03G03840, ONIVA03G03850, ONIVA03G03860, ONIVA03G03870, ONIVA03G03900, ONIVA03G03920, ONIVA03G03930, ONIVA03G03940, ONIVA03G03980, ONIVA03G04020, ONIVA03G04040, ONIVA03G04050, ONIVA03G04060, ONIVA03G04070, ONIVA03G04100, ONIVA03G04120, ONIVA03G04130, ONIVA03G04160, ONIVA03G04180, ONIVA03G04190, ONIVA03G04200, ONIVA03G04330, ONIVA03G04340, ONIVA03G04350,
ONIVA03G04390, ONIVA03G04420, ONIVA03G04460, ONIVA03G04560, ONIVA03G04570, ONIVA03G04610, ONIVA03G04630, ONIVA03G04640, ONIVA03G04650, ONIVA03G04690, ONIVA03G04700, ONIVA03G04710, ONIVA03G04720, ONIVA03G04730, ONIVA03G04750, ONIVA03G04770, ONIVA03G04780, ONIVA03G04830, ONIVA03G04860, ONIVA03G04890, ONIVA03G04910, ONIVA03G04940, ONIVA03G04960, ONIVA03G04980, ONIVA03G04990,
ONIVA03G05010, ONIVA03G05030, ONIVA03G05050, ONIVA03G05100, ONIVA03G05110, ONIVA03G05140, ONIVA03G05170, ONIVA03G05210, ONIVA03G05220, ONIVA03G05230, ONIVA03G05240, ONIVA03G05260, ONIVA03G05270, ONIVA03G05280, ONIVA03G05290, ONIVA03G05320, ONIVA03G05330, ONIVA03G05360, ONIVA03G05370, ONIVA03G05400, ONIVA03G05420, ONIVA03G05430, ONIVA03G05440, ONIVA03G05460, ONIVA03G05510,
ONIVA03G05530, ONIVA03G05540, ONIVA03G05550, ONIVA03G05560, ONIVA03G05570, ONIVA03G05630, ONIVA03G05650, ONIVA03G05660, ONIVA03G05680, ONIVA03G05690, ONIVA03G05710, ONIVA03G05720, ONIVA03G05740, ONIVA03G05800, ONIVA03G05810, ONIVA03G05830, ONIVA03G05840, ONIVA03G05850, ONIVA03G05900, ONIVA03G05930, ONIVA03G05940, ONIVA03G05970, ONIVA03G05980, ONIVA03G06000, ONIVA03G06020,
ONIVA03G06060, ONIVA03G06100, ONIVA03G06110, ONIVA03G06150, ONIVA03G06160, ONIVA03G06200, ONIVA03G06210, ONIVA03G06240, ONIVA03G06260, ONIVA03G06310, ONIVA03G06320, ONIVA03G06340, ONIVA03G06350, ONIVA03G06420, ONIVA03G06440, ONIVA03G06490, ONIVA03G06500, ONIVA03G06510, ONIVA03G06530, ONIVA03G06560, ONIVA03G06580, ONIVA03G06620, ONIVA03G06640, ONIVA03G06710, ONIVA03G06720,
ONIVA03G06730, ONIVA03G06740, ONIVA03G06830, ONIVA03G06870, ONIVA03G06900, ONIVA03G06910, ONIVA03G06950, ONIVA03G06960, ONIVA03G06970, ONIVA03G07000, ONIVA03G07010, ONIVA03G07020, ONIVA03G07050, ONIVA03G07060, ONIVA03G07100, ONIVA03G07160, ONIVA03G07170, ONIVA03G07200, ONIVA03G07210, ONIVA03G07220, ONIVA03G07340, ONIVA03G07350, ONIVA03G07410, ONIVA03G07480, ONIVA03G07500,
ONIVA03G07510, ONIVA03G07530, ONIVA03G07550, ONIVA03G07580, ONIVA03G07590, ONIVA03G07600, ONIVA03G07720, ONIVA03G07730, ONIVA03G07740, ONIVA03G07750, ONIVA03G07780, ONIVA03G07790, ONIVA03G07810, ONIVA03G07820, ONIVA03G07880, ONIVA03G07890, ONIVA03G07900, ONIVA03G07910, ONIVA03G07920, ONIVA03G07940, ONIVA03G07960, ONIVA03G08050, ONIVA03G08090, ONIVA03G08100, ONIVA03G08110,
ONIVA03G08140, ONIVA03G08160, ONIVA03G08200, ONIVA03G08220, ONIVA03G08260, ONIVA03G08290, ONIVA03G08310, ONIVA03G08320, ONIVA03G08330, ONIVA03G08370, ONIVA03G08430, ONIVA03G08460, ONIVA03G08470, ONIVA03G08510, ONIVA03G08520, ONIVA03G08570, ONIVA03G08580, ONIVA03G08610, ONIVA03G08620, ONIVA03G08630, ONIVA03G08640, ONIVA03G08650, ONIVA03G08730, ONIVA03G08740, ONIVA03G08750,
ONIVA03G08790, ONIVA03G08810, ONIVA03G08840, ONIVA03G08910, ONIVA03G08920, ONIVA03G08940, ONIVA03G08950, ONIVA03G08980, ONIVA03G09010, ONIVA03G09050, ONIVA03G09100, ONIVA03G09110, ONIVA03G09120, ONIVA03G09130, ONIVA03G09140, ONIVA03G09210, ONIVA03G09220, ONIVA03G09230, ONIVA03G09240, ONIVA03G09250, ONIVA03G09260, ONIVA03G09270, ONIVA03G09280, ONIVA03G09300, ONIVA03G09330,
ONIVA03G09340, ONIVA03G09440, ONIVA03G09460, ONIVA03G09470, ONIVA03G09480, ONIVA03G09490, ONIVA03G09540, ONIVA03G09600, ONIVA03G09640, ONIVA03G09710, ONIVA03G09720, ONIVA03G09730, ONIVA03G09760, ONIVA03G09770, ONIVA03G09780, ONIVA03G09790, ONIVA03G09820, ONIVA03G09880, ONIVA03G09950, ONIVA03G09960, ONIVA03G10070, ONIVA03G10140, ONIVA03G10150, ONIVA03G10180, ONIVA03G10190,
ONIVA03G10240, ONIVA03G10250, ONIVA03G10260, ONIVA03G10320, ONIVA03G10330, ONIVA03G10340, ONIVA03G10350, ONIVA03G10370, ONIVA03G10380, ONIVA03G10390, ONIVA03G10420, ONIVA03G10490, ONIVA03G10500, ONIVA03G10510, ONIVA03G10550, ONIVA03G10560, ONIVA03G10600, ONIVA03G10620, ONIVA03G10630, ONIVA03G10680, ONIVA03G10700, ONIVA03G10730, ONIVA03G10770, ONIVA03G10790, ONIVA03G10800,
ONIVA03G10870, ONIVA03G10960, ONIVA03G10980, ONIVA03G11000, ONIVA03G11030, ONIVA03G11050, ONIVA03G11060, ONIVA03G11070, ONIVA03G11080, ONIVA03G11240, ONIVA03G11260, ONIVA03G11390, ONIVA03G11430, ONIVA03G11440, ONIVA03G11460, ONIVA03G11480, ONIVA03G11490, ONIVA03G11510, ONIVA03G11520, ONIVA03G11530, ONIVA03G11560, ONIVA03G11590, ONIVA03G11600, ONIVA03G11610, ONIVA03G11650,
ONIVA03G11710, ONIVA03G11720, ONIVA03G11730, ONIVA03G11740, ONIVA03G11750, ONIVA03G11780, ONIVA03G11790, ONIVA03G11800, ONIVA03G11820, ONIVA03G11830, ONIVA03G11840, ONIVA03G11880, ONIVA03G11900, ONIVA03G11910, ONIVA03G11920, ONIVA03G11930, ONIVA03G11940, ONIVA03G11950, ONIVA03G12050, ONIVA03G12100, ONIVA03G12130, ONIVA03G12140, ONIVA03G12160, ONIVA03G12180, ONIVA03G12190,
ONIVA03G12220, ONIVA03G12240, ONIVA03G12250, ONIVA03G12270, ONIVA03G12320, ONIVA03G12330, ONIVA03G12340, ONIVA03G12360, ONIVA03G12390, ONIVA03G12420, ONIVA03G12430, ONIVA03G12450, ONIVA03G12460, ONIVA03G12480, ONIVA03G12530, ONIVA03G12580, ONIVA03G12590, ONIVA03G12600, ONIVA03G12610, ONIVA03G12620, ONIVA03G12630, ONIVA03G12660, ONIVA03G12700, ONIVA03G12770, ONIVA03G12810,
ONIVA03G12840, ONIVA03G12890, ONIVA03G12920, ONIVA03G12950, ONIVA03G13110, ONIVA03G13160, ONIVA03G13170, ONIVA03G13190, ONIVA03G13250, ONIVA03G13310, ONIVA03G13360, ONIVA03G13380, ONIVA03G13390, ONIVA03G13430, ONIVA03G13440, ONIVA03G13510, ONIVA03G13530, ONIVA03G13560, ONIVA03G13570, ONIVA03G13600, ONIVA03G13620, ONIVA03G13640, ONIVA03G13650, ONIVA03G13680, ONIVA03G13700,
ONIVA03G13770, ONIVA03G13810, ONIVA03G13820, ONIVA03G13860, ONIVA03G13910, ONIVA03G13940, ONIVA03G13950, ONIVA03G13990, ONIVA03G14000, ONIVA03G14050, ONIVA03G14060, ONIVA03G14090, ONIVA03G14110, ONIVA03G14170, ONIVA03G14190, ONIVA03G14200, ONIVA03G14240, ONIVA03G14260, ONIVA03G14270, ONIVA03G14310, ONIVA03G14340, ONIVA03G14360, ONIVA03G14410, ONIVA03G14450, ONIVA03G14460,
ONIVA03G14510, ONIVA03G14530, ONIVA03G14540, ONIVA03G14550, ONIVA03G14580, ONIVA03G14590, ONIVA03G14600, ONIVA03G14620, ONIVA03G14630, ONIVA03G14670, ONIVA03G14690, ONIVA03G14710, ONIVA03G14740, ONIVA03G14820, ONIVA03G14840, ONIVA03G14850, ONIVA03G14880, ONIVA03G14890, ONIVA03G14930, ONIVA03G14940, ONIVA03G14950, ONIVA03G14960, ONIVA03G14970, ONIVA03G14980, ONIVA03G15030,
ONIVA03G15040, ONIVA03G15050, ONIVA03G15060, ONIVA03G15090, ONIVA03G15100, ONIVA03G15120, ONIVA03G15130, ONIVA03G15140, ONIVA03G15150, ONIVA03G15180, ONIVA03G15210, ONIVA03G15220, ONIVA03G15250, ONIVA03G15290, ONIVA03G15330, ONIVA03G15380, ONIVA03G15390, ONIVA03G15410, ONIVA03G15420, ONIVA03G15480, ONIVA03G15500, ONIVA03G15520, ONIVA03G15530, ONIVA03G15590, ONIVA03G15600,
ONIVA03G15640, ONIVA03G15660, ONIVA03G15700, ONIVA03G15720, ONIVA03G15760, ONIVA03G15790, ONIVA03G15800, ONIVA03G15830, ONIVA03G15850, ONIVA03G15870, ONIVA03G15920, ONIVA03G15930, ONIVA03G15970, ONIVA03G15980, ONIVA03G16010, ONIVA03G16040, ONIVA03G16060, ONIVA03G16100, ONIVA03G16150, ONIVA03G16190, ONIVA03G16220, ONIVA03G16230, ONIVA03G16280, ONIVA03G16300, ONIVA03G16320,
ONIVA03G16350, ONIVA03G16360, ONIVA03G16370, ONIVA03G16390, ONIVA03G16480, ONIVA03G16510, ONIVA03G16520, ONIVA03G16550, ONIVA03G16560, ONIVA03G16580, ONIVA03G16600, ONIVA03G16610, ONIVA03G16620, ONIVA03G16630, ONIVA03G16730, ONIVA03G16760, ONIVA03G16800, ONIVA03G16810, ONIVA03G16820, ONIVA03G16870, ONIVA03G16890, ONIVA03G16900, ONIVA03G16910, ONIVA03G16940, ONIVA03G16950,
ONIVA03G16970, ONIVA03G16980, ONIVA03G17020, ONIVA03G17030, ONIVA03G17060, ONIVA03G17140, ONIVA03G17150, ONIVA03G17210, ONIVA03G17220, ONIVA03G17240, ONIVA03G17270, ONIVA03G17310, ONIVA03G17380, ONIVA03G17420, ONIVA03G17430, ONIVA03G17450, ONIVA03G17540, ONIVA03G17550, ONIVA03G17580, ONIVA03G17590, ONIVA03G17620, ONIVA03G17630, ONIVA03G17640, ONIVA03G17650, ONIVA03G17690,
ONIVA03G17710, ONIVA03G17750, ONIVA03G17780, ONIVA03G17790, ONIVA03G17800, ONIVA03G17810, ONIVA03G17820, ONIVA03G17870, ONIVA03G17880, ONIVA03G17900, ONIVA03G17930, ONIVA03G17960, ONIVA03G17970, ONIVA03G17980, ONIVA03G17990, ONIVA03G18010, ONIVA03G18020, ONIVA03G18030, ONIVA03G18040, ONIVA03G18050, ONIVA03G18060, ONIVA03G18070, ONIVA03G18080, ONIVA03G18090, ONIVA03G18100,
ONIVA03G18110, ONIVA03G18120, ONIVA03G18140, ONIVA03G18180, ONIVA03G18190, ONIVA03G18210, ONIVA03G18230, ONIVA03G18250, ONIVA03G18260, ONIVA03G18290, ONIVA03G18330, ONIVA03G18340, ONIVA03G18350, ONIVA03G18390, ONIVA03G18410, ONIVA03G18420, ONIVA03G18430, ONIVA03G18450, ONIVA03G18470, ONIVA03G18480, ONIVA03G18490, ONIVA03G18520, ONIVA03G18540, ONIVA03G18550, ONIVA03G18560,
ONIVA03G18570, ONIVA03G18580, ONIVA03G18630, ONIVA03G18650, ONIVA03G18690, ONIVA03G18700, ONIVA03G18710, ONIVA03G18730, ONIVA03G18740, ONIVA03G18760, ONIVA03G18770, ONIVA03G18830, ONIVA03G18850, ONIVA03G18880, ONIVA03G18890, ONIVA03G18900, ONIVA03G18920, ONIVA03G18930, ONIVA03G18940, ONIVA03G18950, ONIVA03G18960, ONIVA03G18990, ONIVA03G19010, ONIVA03G19030, ONIVA03G19040,
ONIVA03G19060, ONIVA03G19080, ONIVA03G19110, ONIVA03G19120, ONIVA03G19130, ONIVA03G19190, ONIVA03G19200, ONIVA03G19220, ONIVA03G19250, ONIVA03G19260, ONIVA03G19270, ONIVA03G19280, ONIVA03G19290, ONIVA03G19380, ONIVA03G19420, ONIVA03G19430, ONIVA03G19450, ONIVA03G19460, ONIVA03G19470, ONIVA03G19480, ONIVA03G19490, ONIVA03G19510, ONIVA03G19520, ONIVA03G19530, ONIVA03G19600,
ONIVA03G19640, ONIVA03G19670, ONIVA03G19700, ONIVA03G19710, ONIVA03G19720, ONIVA03G19750, ONIVA03G19760, ONIVA03G19770, ONIVA03G19810, ONIVA03G19820, ONIVA03G19830, ONIVA03G19850, ONIVA03G19860, ONIVA03G19880, ONIVA03G19890, ONIVA03G19910, ONIVA03G19920, ONIVA03G19940, ONIVA03G19970, ONIVA03G19980, ONIVA03G20030, ONIVA03G20040, ONIVA03G20050, ONIVA03G20080, ONIVA03G20090,
ONIVA03G20100, ONIVA03G20110, ONIVA03G20190, ONIVA03G20200, ONIVA03G20210, ONIVA03G20220, ONIVA03G20240, ONIVA03G20250, ONIVA03G20260, ONIVA03G20340, ONIVA03G20360, ONIVA03G20560, ONIVA03G20570, ONIVA03G20580, ONIVA03G20620, ONIVA03G20670, ONIVA03G20680, ONIVA03G20690, ONIVA03G20710, ONIVA03G20720, ONIVA03G20760, ONIVA03G20800, ONIVA03G20810, ONIVA03G20830, ONIVA03G20860,
ONIVA03G20870, ONIVA03G20890, ONIVA03G20930, ONIVA03G20960, ONIVA03G20970, ONIVA03G20990, ONIVA03G21040, ONIVA03G21050, ONIVA03G21090, ONIVA03G21100, ONIVA03G21120, ONIVA03G21130, ONIVA03G21140, ONIVA03G21150, ONIVA03G21170, ONIVA03G21190, ONIVA03G21200, ONIVA03G21260, ONIVA03G21270, ONIVA03G21280, ONIVA03G21320, ONIVA03G21360, ONIVA03G21370, ONIVA03G21420, ONIVA03G21520,
ONIVA03G21530, ONIVA03G21540, ONIVA03G21590, ONIVA03G21600, ONIVA03G21610, ONIVA03G21640, ONIVA03G21650, ONIVA03G21660, ONIVA03G21700, ONIVA03G21710, ONIVA03G21730, ONIVA03G21740, ONIVA03G21750, ONIVA03G21800, ONIVA03G21850, ONIVA03G21940, ONIVA03G21990, ONIVA03G22000, ONIVA03G22010, ONIVA03G22050, ONIVA03G22070, ONIVA03G22090, ONIVA03G22100, ONIVA03G22110, ONIVA03G22120,
ONIVA03G22150, ONIVA03G22160, ONIVA03G22190, ONIVA03G22210, ONIVA03G22220, ONIVA03G22270, ONIVA03G22310, ONIVA03G22320, ONIVA03G22390, ONIVA03G22400, ONIVA03G22410, ONIVA03G22420, ONIVA03G22430, ONIVA03G22440, ONIVA03G22480, ONIVA03G22520, ONIVA03G22540, ONIVA03G22550, ONIVA03G22560, ONIVA03G22580, ONIVA03G22640, ONIVA03G22650, ONIVA03G22710, ONIVA03G22740, ONIVA03G22750,
ONIVA03G22810, ONIVA03G22830, ONIVA03G22850, ONIVA03G22870, ONIVA03G22880, ONIVA03G22910, ONIVA03G22930, ONIVA03G22940, ONIVA03G22970, ONIVA03G23060, ONIVA03G23100, ONIVA03G23150, ONIVA03G23170, ONIVA03G23210, ONIVA03G23220, ONIVA03G23240, ONIVA03G23250, ONIVA03G23260, ONIVA03G23290, ONIVA03G23310, ONIVA03G23320, ONIVA03G23330, ONIVA03G23340, ONIVA03G23350, ONIVA03G23360,
ONIVA03G23370, ONIVA03G23380, ONIVA03G23400, ONIVA03G23420, ONIVA03G23450, ONIVA03G23460, ONIVA03G23550, ONIVA03G23570, ONIVA03G23580, ONIVA03G23600, ONIVA03G23610, ONIVA03G23620, ONIVA03G23630, ONIVA03G23640, ONIVA03G23650, ONIVA03G23660, ONIVA03G23720, ONIVA03G23740, ONIVA03G23770, ONIVA03G23780, ONIVA03G23790, ONIVA03G23820, ONIVA03G23840, ONIVA03G23900, ONIVA03G23950,
ONIVA03G23970, ONIVA03G23990, ONIVA03G24000, ONIVA03G24040, ONIVA03G24060, ONIVA03G24070, ONIVA03G24090, ONIVA03G24120, ONIVA03G24130, ONIVA03G24140, ONIVA03G24150, ONIVA03G24210, ONIVA03G24300, ONIVA03G24320, ONIVA03G24330, ONIVA03G24340, ONIVA03G24350, ONIVA03G24390, ONIVA03G24450, ONIVA03G24520, ONIVA03G24530, ONIVA03G24610, ONIVA03G24650, ONIVA03G24690, ONIVA03G24750,
ONIVA03G24780, ONIVA03G24820, ONIVA03G24840, ONIVA03G24890, ONIVA03G24900, ONIVA03G24920, ONIVA03G24940, ONIVA03G25020, ONIVA03G25040, ONIVA03G25060, ONIVA03G25070, ONIVA03G25080, ONIVA03G25130, ONIVA03G25140, ONIVA03G25170, ONIVA03G25180, ONIVA03G25190, ONIVA03G25220, ONIVA03G25230, ONIVA03G25240, ONIVA03G25280, ONIVA03G25320, ONIVA03G25330, ONIVA03G25340, ONIVA03G25350,
ONIVA03G25360, ONIVA03G25430, ONIVA03G25500, ONIVA03G25520, ONIVA03G25530, ONIVA03G25550, ONIVA03G25570, ONIVA03G25620, ONIVA03G25650, ONIVA03G25680, ONIVA03G25710, ONIVA03G25720, ONIVA03G25770, ONIVA03G25780, ONIVA03G25800, ONIVA03G25890, ONIVA03G25900, ONIVA03G25910, ONIVA03G25920, ONIVA03G25930, ONIVA03G25960, ONIVA03G25970, ONIVA03G25980, ONIVA03G25990, ONIVA03G26000,
ONIVA03G26020, ONIVA03G26040, ONIVA03G26050, ONIVA03G26080, ONIVA03G26090, ONIVA03G26100, ONIVA03G26120, ONIVA03G26140, ONIVA03G26150, ONIVA03G26170, ONIVA03G26200, ONIVA03G26210, ONIVA03G26250, ONIVA03G26270, ONIVA03G26280, ONIVA03G26290, ONIVA03G26300, ONIVA03G26320, ONIVA03G26330, ONIVA03G26370, ONIVA03G26380, ONIVA03G26390, ONIVA03G26420, ONIVA03G26480, ONIVA03G26550,
ONIVA03G26560, ONIVA03G26580, ONIVA03G26610, ONIVA03G26680, ONIVA03G26700, ONIVA03G26730, ONIVA03G26740, ONIVA03G26750, ONIVA03G26760, ONIVA03G26830, ONIVA03G26840, ONIVA03G26860, ONIVA03G26880, ONIVA03G26910, ONIVA03G26950, ONIVA03G26980, ONIVA03G27010, ONIVA03G27020, ONIVA03G27030, ONIVA03G27050, ONIVA03G27060, ONIVA03G27080, ONIVA03G27090, ONIVA03G27110, ONIVA03G27150,
ONIVA03G27190, ONIVA03G27220, ONIVA03G27270, ONIVA03G27300, ONIVA03G27310, ONIVA03G27370, ONIVA03G27390, ONIVA03G27420, ONIVA03G27430, ONIVA03G27470, ONIVA03G27480, ONIVA03G27550, ONIVA03G27560, ONIVA03G27570, ONIVA03G27580, ONIVA03G27600, ONIVA03G27610, ONIVA03G27690, ONIVA03G27700, ONIVA03G27720, ONIVA03G27730, ONIVA03G27790, ONIVA03G27800, ONIVA03G27830, ONIVA03G27930,
ONIVA03G27940, ONIVA03G27950, ONIVA03G27970, ONIVA03G27980, ONIVA03G27990, ONIVA03G28010, ONIVA03G28020, ONIVA03G28050, ONIVA03G28060, ONIVA03G28070, ONIVA03G28100, ONIVA03G28150, ONIVA03G28160, ONIVA03G28170, ONIVA03G28180, ONIVA03G28230, ONIVA03G28250, ONIVA03G28260, ONIVA03G28310, ONIVA03G28340, ONIVA03G28350, ONIVA03G28360, ONIVA03G28370, ONIVA03G28390, ONIVA03G28400,
ONIVA03G28430, ONIVA03G28440, ONIVA03G28450, ONIVA03G28460, ONIVA03G28500, ONIVA03G28510, ONIVA03G28520, ONIVA03G28530, ONIVA03G28580, ONIVA03G28590, ONIVA03G28600, ONIVA03G28620, ONIVA03G28670, ONIVA03G28690, ONIVA03G28730, ONIVA03G28740, ONIVA03G28780, ONIVA03G28800, ONIVA03G28840, ONIVA03G28860, ONIVA03G28950, ONIVA03G28960, ONIVA03G28970, ONIVA03G28990, ONIVA03G29010,
ONIVA03G29020, ONIVA03G29070, ONIVA03G29080, ONIVA03G29100, ONIVA03G29120, ONIVA03G29140, ONIVA03G29150, ONIVA03G29190, ONIVA03G29250, ONIVA03G29290, ONIVA03G29300, ONIVA03G29310, ONIVA03G29340, ONIVA03G29390, ONIVA03G29400, ONIVA03G29470, ONIVA03G29490, ONIVA03G29530, ONIVA03G29550, ONIVA03G29560, ONIVA03G29570, ONIVA03G29580, ONIVA03G29590, ONIVA03G29610, ONIVA03G29620,
ONIVA03G29670, ONIVA03G29680, ONIVA03G29740, ONIVA03G29760, ONIVA03G29820, ONIVA03G29830, ONIVA03G29840, ONIVA03G29850, ONIVA03G29900, ONIVA03G29940, ONIVA03G29950, ONIVA03G30040, ONIVA03G30060, ONIVA03G30070, ONIVA03G30100, ONIVA03G30110, ONIVA03G30120, ONIVA03G30130, ONIVA03G30140, ONIVA03G30160, ONIVA03G30180, ONIVA03G30190, ONIVA03G30200, ONIVA03G30210, ONIVA03G30220,
ONIVA03G30230, ONIVA03G30240, ONIVA03G30260, ONIVA03G30270, ONIVA03G30310, ONIVA03G30320, ONIVA03G30340, ONIVA03G30360, ONIVA03G30370, ONIVA03G30390, ONIVA03G30420, ONIVA03G30430, ONIVA03G30440, ONIVA03G30470, ONIVA03G30500, ONIVA03G30550, ONIVA03G30560, ONIVA03G30570, ONIVA03G30580, ONIVA03G30590, ONIVA03G30720, ONIVA03G30740, ONIVA03G30820, ONIVA03G30830, ONIVA03G30840,
ONIVA03G30850, ONIVA03G30900, ONIVA03G30920, ONIVA03G30940, ONIVA03G30950, ONIVA03G30970, ONIVA03G30980, ONIVA03G30990, ONIVA03G31010, ONIVA03G31020, ONIVA03G31030, ONIVA03G31040, ONIVA03G31050, ONIVA03G31080, ONIVA03G31130, ONIVA03G31160, ONIVA03G31170, ONIVA03G31190, ONIVA03G31200, ONIVA03G31230, ONIVA03G31240, ONIVA03G31260, ONIVA03G31280, ONIVA03G31290, ONIVA03G31300,
ONIVA03G31320, ONIVA03G31330, ONIVA03G31370, ONIVA03G31450, ONIVA03G31460, ONIVA03G31510, ONIVA03G31550, ONIVA03G31560, ONIVA03G31570, ONIVA03G31580, ONIVA03G31600, ONIVA03G31610, ONIVA03G31640, ONIVA03G31650, ONIVA03G31680, ONIVA03G31690, ONIVA03G31830, ONIVA03G31840, ONIVA03G31850, ONIVA03G31880, ONIVA03G31890, ONIVA03G31910, ONIVA03G31940, ONIVA03G32000, ONIVA03G32020,
ONIVA03G32050, ONIVA03G32090, ONIVA03G32100, ONIVA03G32110, ONIVA03G32120, ONIVA03G32160, ONIVA03G32170, ONIVA03G32190, ONIVA03G32210, ONIVA03G32250, ONIVA03G32270, ONIVA03G32310, ONIVA03G32330, ONIVA03G32380, ONIVA03G32390, ONIVA03G32400, ONIVA03G32410, ONIVA03G32430, ONIVA03G32440, ONIVA03G32500, ONIVA03G32520, ONIVA03G32600, ONIVA03G32610, ONIVA03G32630, ONIVA03G32640,
ONIVA03G32670, ONIVA03G32680, ONIVA03G32710, ONIVA03G32740, ONIVA03G32860, ONIVA03G32870, ONIVA03G32880, ONIVA03G32920, ONIVA03G32940, ONIVA03G32950, ONIVA03G32960, ONIVA03G32990, ONIVA03G33000, ONIVA03G33010, ONIVA03G33030, ONIVA03G33070, ONIVA03G33080, ONIVA03G33090, ONIVA03G33100, ONIVA03G33120, ONIVA03G33130, ONIVA03G33150, ONIVA03G33180, ONIVA03G33240, ONIVA03G33250,
ONIVA03G33260, ONIVA03G33280, ONIVA03G33330, ONIVA03G33360, ONIVA03G33370, ONIVA03G33410, ONIVA03G33450, ONIVA03G33470, ONIVA03G33490, ONIVA03G33500, ONIVA03G33530, ONIVA03G33540, ONIVA03G33570, ONIVA03G33600, ONIVA03G33620, ONIVA03G33640, ONIVA03G33650, ONIVA03G33660, ONIVA03G33680, ONIVA03G33710, ONIVA03G33720, ONIVA03G33730, ONIVA03G33750, ONIVA03G33770, ONIVA03G33780,
ONIVA03G33790, ONIVA03G33810, ONIVA03G33820, ONIVA03G33860, ONIVA03G33870, ONIVA03G33880, ONIVA03G33890, ONIVA03G33930, ONIVA03G33970, ONIVA03G33990, ONIVA03G34010, ONIVA03G34020, ONIVA03G34040, ONIVA03G34050, ONIVA03G34070, ONIVA03G34150, ONIVA03G34170, ONIVA03G34180, ONIVA03G34210, ONIVA03G34230, ONIVA03G34280, ONIVA03G34320, ONIVA03G34350, ONIVA03G34380, ONIVA03G34390,
ONIVA03G34410, ONIVA03G34420, ONIVA03G34430, ONIVA03G34470, ONIVA03G34510, ONIVA03G34570, ONIVA03G34590, ONIVA03G34600, ONIVA03G34640, ONIVA03G34680, ONIVA03G34730, ONIVA03G34740, ONIVA03G34770, ONIVA03G34790, ONIVA03G34800, ONIVA03G34830, ONIVA03G34880, ONIVA03G34900, ONIVA03G34920, ONIVA03G34930, ONIVA03G34940, ONIVA03G34950, ONIVA03G34960, ONIVA03G34990, ONIVA03G35010,
ONIVA03G35030, ONIVA03G35050, ONIVA03G35060, ONIVA03G35070, ONIVA03G35100, ONIVA03G35110, ONIVA03G35130, ONIVA03G35140, ONIVA03G35150, ONIVA03G35160, ONIVA03G35170, ONIVA03G35200, ONIVA03G35240, ONIVA03G35260, ONIVA03G35270, ONIVA03G35280, ONIVA03G35290, ONIVA03G35300, ONIVA03G35320, ONIVA03G35340, ONIVA03G35440, ONIVA03G35470, ONIVA03G35480, ONIVA03G35490, ONIVA03G35500,
ONIVA03G35510, ONIVA03G35530, ONIVA03G35540, ONIVA03G35550, ONIVA03G35580, ONIVA03G35590, ONIVA03G35610, ONIVA03G35630, ONIVA03G35640, ONIVA03G35650, ONIVA03G35680, ONIVA03G35700, ONIVA03G35710, ONIVA03G35740, ONIVA03G35770, ONIVA03G35780, ONIVA03G35790, ONIVA03G35810, ONIVA03G35840, ONIVA03G35850, ONIVA03G35880, ONIVA03G35910, ONIVA03G35920, ONIVA03G35940, ONIVA03G35960,
ONIVA03G35980, ONIVA03G36050, ONIVA03G36110, ONIVA03G36120, ONIVA03G36130, ONIVA03G36150, ONIVA03G36190, ONIVA03G36210, ONIVA03G36230, ONIVA03G36300, ONIVA03G36310, ONIVA03G36360, ONIVA03G36390, ONIVA03G36470, ONIVA03G36480, ONIVA03G36520, ONIVA03G36530, ONIVA03G36540, ONIVA03G36550, ONIVA03G36580, ONIVA03G36630, ONIVA03G36780, ONIVA03G36900, ONIVA03G36910, ONIVA03G36950,
ONIVA03G36960, ONIVA03G36990, ONIVA03G37010, ONIVA03G37030, ONIVA03G37040, ONIVA03G37050, ONIVA03G37070, ONIVA03G37110, ONIVA03G37120, ONIVA03G37230, ONIVA03G37290, ONIVA03G37300, ONIVA03G37310, ONIVA03G37330, ONIVA03G37360, ONIVA03G37370, ONIVA03G37400, ONIVA03G37410, ONIVA03G37420, ONIVA03G37430, ONIVA03G37440, ONIVA03G37450, ONIVA03G37460, ONIVA03G37510, ONIVA03G37520,
ONIVA03G37530, ONIVA03G37550, ONIVA03G37560, ONIVA03G37570, ONIVA03G37590, ONIVA03G37600, ONIVA03G37630, ONIVA03G37650, ONIVA03G37660, ONIVA03G37670, ONIVA03G37680, ONIVA03G37700, ONIVA03G37710, ONIVA03G37720, ONIVA03G37730, ONIVA03G37780, ONIVA03G37810, ONIVA03G37840, ONIVA03G37850, ONIVA03G37860, ONIVA03G37870, ONIVA03G37890, ONIVA03G37900, ONIVA03G37950, ONIVA03G37970,
ONIVA03G37980, ONIVA03G38000, ONIVA03G38020, ONIVA03G38030, ONIVA03G38040, ONIVA03G38060, ONIVA03G38080, ONIVA03G38100, ONIVA03G38130, ONIVA03G38140, ONIVA03G38150, ONIVA03G38180, ONIVA03G38190, ONIVA03G38210, ONIVA03G38230, ONIVA03G38240, ONIVA03G38290, ONIVA03G38310, ONIVA03G38320, ONIVA03G38340, ONIVA03G38350, ONIVA03G38370, ONIVA03G38380, ONIVA03G38390, ONIVA03G38400,
ONIVA03G38410, ONIVA03G38420, ONIVA03G38460, ONIVA03G38470, ONIVA03G38520, ONIVA03G38550, ONIVA03G38580, ONIVA03G38590, ONIVA03G38600, ONIVA03G38610, ONIVA03G38620, ONIVA03G38630, ONIVA03G38650, ONIVA03G38670, ONIVA03G38690, ONIVA03G38710, ONIVA03G38730, ONIVA03G38750, ONIVA03G38780, ONIVA03G38830, ONIVA03G38850, ONIVA03G38870, ONIVA03G38920, ONIVA03G38950, ONIVA03G38980,
ONIVA03G39010, ONIVA03G39020, ONIVA03G39030, ONIVA03G39040, ONIVA03G39060, ONIVA03G39070, ONIVA03G39080, ONIVA03G39090, ONIVA03G39100, ONIVA03G39130, ONIVA03G39160, ONIVA03G39220, ONIVA03G39230, ONIVA03G39240, ONIVA03G39260, ONIVA03G39280, ONIVA03G39290, ONIVA03G39300, ONIVA03G39320, ONIVA03G39330, ONIVA03G39340, ONIVA03G39380, ONIVA03G39410, ONIVA03G39440, ONIVA03G39450,
ONIVA03G39460, ONIVA03G39480, ONIVA03G39520, ONIVA03G39580, ONIVA03G39610, ONIVA03G39680, ONIVA03G39700, ONIVA03G39730, ONIVA03G39750, ONIVA03G39840, ONIVA03G39850, ONIVA03G39860, ONIVA03G39870, ONIVA03G39930, ONIVA03G39940, ONIVA03G39950, ONIVA03G39970, ONIVA03G39980, ONIVA03G39990, ONIVA03G40000, ONIVA03G40010, ONIVA03G40020, ONIVA03G40050, ONIVA03G40080, ONIVA03G40100,
ONIVA03G40110, ONIVA03G40140, ONIVA03G40150, ONIVA03G40190, ONIVA03G40200, ONIVA03G40240, ONIVA03G40250, ONIVA03G40260, ONIVA03G40280, ONIVA03G40290, ONIVA03G40310, ONIVA03G40320, ONIVA03G40330, ONIVA03G40340, ONIVA03G40360, ONIVA03G40440, ONIVA03G40460, ONIVA03G40470, ONIVA03G40500, ONIVA03G40510, ONIVA03G40520, ONIVA03G40530, ONIVA03G40550, ONIVA03G40570, ONIVA03G40580,
ONIVA03G40600, ONIVA03G40620, ONIVA03G40670, ONIVA03G40690, ONIVA03G40710, ONIVA03G40740, ONIVA03G40800, ONIVA03G40810, ONIVA03G40850, ONIVA03G40870, ONIVA03G40890, ONIVA03G40900, ONIVA03G40920, ONIVA03G40950, ONIVA03G41000, ONIVA03G41010, ONIVA03G41040, ONIVA03G41050, ONIVA03G41060, ONIVA03G41080, ONIVA03G41100, ONIVA03G41120, ONIVA03G41130, ONIVA03G41140, ONIVA03G41150,
ONIVA03G41160, ONIVA03G41200, ONIVA03G41220, ONIVA03G41280, ONIVA03G41300, ONIVA03G41310, ONIVA03G41330, ONIVA03G41340, ONIVA03G41390, ONIVA03G41420, ONIVA03G41470, ONIVA03G41490, ONIVA03G41500, ONIVA03G41510, ONIVA03G41540, ONIVA03G41560, ONIVA03G41570, ONIVA03G41630, ONIVA03G41680, ONIVA03G41690, ONIVA03G41710, ONIVA03G41720, ONIVA03G41740, ONIVA03G41810, ONIVA03G41820,
ONIVA03G41850, ONIVA03G41860, ONIVA03G41890, ONIVA03G41900, ONIVA03G41990, ONIVA03G42040, ONIVA03G42070, ONIVA03G42080, ONIVA03G42090, ONIVA03G42100, ONIVA03G42150, ONIVA03G42180, ONIVA03G42200, ONIVA03G42210, ONIVA03G42230, ONIVA03G42260, ONIVA03G42280, ONIVA03G42300, ONIVA03G42310, ONIVA03G42320, ONIVA03G42350, ONIVA03G42360, ONIVA03G42410, ONIVA03G42430, ONIVA03G42440

Regulon: ONIVA01G05270 targets
